CTP biosynthesis via de novo pathway in Legionella feeleii

Class: Pyrimidine metabolism. Proteins placed by automatic annotation (unreviewed entries).

Sub-pathway: UDP from UMP (UMPK route)
Step 1 of 1: UMP kinase (EC 2.7.4.22). Genes: pyrH (Lfee_0963, A0A0W0U2I4)
  UMP + ATP = UDP + ADP [RHEA:24400]

Sub-pathway: CTP from UDP
Step 2 of 2: CTP synthase (glutamine hydrolyzing) (EC 6.3.4.2). Genes: pyrG (Lfee_1114, A0A0W0U1H6)
  UTP + L-glutamine + ATP + H2O = CTP + L-glutamate + ADP + phosphate + 2 H(+) [RHEA:26426]
  L-glutamine + H2O = L-glutamate + NH4(+) [RHEA:15889]
  UTP + NH4(+) + ATP = CTP + ADP + phosphate + 2 H(+) [RHEA:16597]
